Organism: Sus scrofa

Receptors in cell-cell communication lists:
1. EFNA5: listed by ConnectomeDB2025; inferred from the human pair; PMID 16239146
2. EPHA3: listed by ConnectomeDB2025; inferred from the human pair; PMID 16239146, 19823572

Ligand: ADAM10
Protein name: Disintegrin and metalloproteinase domain-containing protein 10